A KEGG organism pathway
Organism: Procambarus clarkii (red swamp crayfish) (Eukaryotes > Animals > other Arthropods > Crustaceans)
Derived from the reference map by orthology, which does not show that the pathway is active here.

[Reactions]
  3-Methyl-2-oxobutanoic acid => L-Valine. L-Valine + 2-Oxoglutarate <=> 3-Methyl-2-oxobutanoic acid + L-Glutamate (R01214, EC 2.6.1.42). Catalysed by branched-chain amino acid aminotransferase: Bcat (123765740), 138349716.
  (S)-3-Methyl-2-oxopentanoic acid => L-Isoleucine. L-Isoleucine + 2-Oxoglutarate <=> (S)-3-Methyl-2-oxopentanoic acid + L-Glutamate (R02199, EC 2.6.1.42). Catalysed by branched-chain amino acid aminotransferase: Bcat, 138349716.
  L-Threonine => 2-Oxobutanoate. L-Threonine <=> 2-Oxobutanoate + Ammonia (R00996, EC 4.3.1.19). Catalysed by L-serine/L-threonine ammonia-lyase: 123765583.
  L-Leucine <=> 4-Methyl-2-oxopentanoate. L-Leucine + 2-Oxoglutarate <=> 4-Methyl-2-oxopentanoate + L-Glutamate (R01090, EC 2.6.1.42). Catalysed by branched-chain amino acid aminotransferase: Bcat, 138349716.

Name of this pathway: Valine, leucine and isoleucine biosynthesis - Procambarus clarkii (red swamp crayfish)
KEGG pathway pcla00290
Class: Metabolism > Amino acid metabolism
